Organism: Populus trichocarpa. PlantSEED functional roles with their genes and reactions; genes were assigned by protein similarity to curated Arabidopsis enzymes.

GTP cyclohydrolase II (EC 3.5.4.25)
  genes: Potri.001G234900, Potri.001G310500, Potri.005G071600, Potri.007G097300, Potri.017G050400
  3 H2O + GTP => PPi + Formate + 2 H+ + 2,5-Diamino-6-(5'-phosphoribosylamino)-4-pyrimidineone
Diaminohydroxyphosphoribosylaminopyrimidine deaminase (EC 3.5.4.26)
  genes: Potri.002G158800, Potri.014G083000, Potri.019G054000
  H2O + H+ + 2,5-Diamino-6-(5'-phosphoribosylamino)-4-pyrimidineone => NH3 + 5-Amino-6--5-phosphoribosylaminouracil
5-amino-6-(5-phosphoribosylamino)uracil reductase (EC 1.1.1.193)
  genes: Potri.002G158800, Potri.014G083000, Potri.019G054000
  NADP + 5-Amino-6--5-phosphoribitylaminouracil <=> NADPH + H+ + 5-Amino-6--5-phosphoribosylaminouracil
6,7-dimethyl-8-ribityllumazine synthase (EC 2.5.1.78)
  genes: Potri.007G146000, Potri.017G001800
  4--1-D-Ribitylamino-5-aminouracil + 3-4-dihydroxy-2-butanone4-phosphate => 2 H2O + Phosphate + 6-7-Dimethyl-8--1-D-ribityllumazine
Riboflavin synthase eubacterial/eukaryotic (EC 2.5.1.9)
  genes: Potri.013G131800, Potri.019G100500
  2 6-7-Dimethyl-8--1-D-ribityllumazine => Riboflavin + 4--1-D-Ribitylamino-5-aminouracil
Riboflavin kinase (EC 2.7.1.26)
  genes: Potri.002G077200, Potri.005G183400
  ATP + Riboflavin <=> ADP + FMN + H+
FMN adenylyltransferase (EC 2.7.7.2)
  genes: Potri.007G075500
  ATP + FMN + H+ <=> PPi + FAD
FMN adenylyltransferase, type 2 eukaryotic (EC 2.7.7.2)
  genes: Potri.006G123000
  ATP + FMN + H+ <=> PPi + FAD
FAD pyrophosphatase (EC 3.6.1.18)
  genes: Potri.006G192800, Potri.016G045300
  H2O + FAD => AMP + FMN + 2 H+
FMN hydrolase, high substrate specificity (EC 3.1.3.-)
  genes: Potri.010G143000
  H2O + FMN => Phosphate + Riboflavin
3,4-dihydroxy-2-butanone 4-phosphate synthase (EC 4.1.99.12)
  genes: Potri.001G234900, Potri.001G310500, Potri.005G071600, Potri.007G097300, Potri.017G050400
  D-Ribulose5-phosphate => Formate + H+ + 3-4-dihydroxy-2-butanone4-phosphate

PlantSEED subsystem: Riboflavin, FMN and FAD biosynthesis.
Class: Cofactors
MetaCyc pathways covered: flavin biosynthesis I (bacteria and plants)